Threonine biosynthesis in Segniliparus rotundus DSM 44985

Genome GCF_000092825.1 (Actinomycetota); 2 of 3 orthologous groups present.

- ThrB, Homoserine kinase (COG0083; EC 2.7.1.39): SROT_RS03450 (WP_013137622.1, 311 aa)
  L-homoserine + ATP = O-phospho-L-homoserine + ADP + H(+)
- ThrC, Threonine synthase (COG0498; EC 4.2.3.1): SROT_RS03445 (WP_013137621.1, 358 aa)
  O-phospho-L-homoserine + H2O = L-threonine + phosphate
Not found in this genome: SrkA (COG2334)
